A KEGG organism pathway
Organism: Gordonia rubripertincta (Prokaryotes > Bacteria > Actinomycetota > Gordonia)
Derived from the reference map by orthology, which does not show that the pathway is active here.

Reactions
* D-Glucose 1-phosphate => dTDP-glucose. dTTP + D-Glucose 1-phosphate <=> Diphosphate + dTDP-glucose (R02328, EC 2.7.7.24). Catalysed by glucose-1-phosphate thymidylyltransferase: rmlA (GCWB2_02805).
* dTDP-glucose => dTDP-4-oxo-6-deoxy-D-glucose. dTDP-glucose <=> dTDP-4-oxo-6-deoxy-D-glucose + H2O (R06513, EC 4.2.1.46). Catalysed by dTDP-glucose 4,6-dehydratase: rmlB (GCWB2_02800).

The pathway described above: Acarbose and validamycin biosynthesis - Gordonia rubripertincta
KEGG pathway gru00525
Class: Metabolism > Biosynthesis of other secondary metabolites
